(S)-3-hydroxy-3-methylglutaryl-CoA degradation in Colletotrichum sublineola

Class: Metabolic intermediate metabolism. Proteins placed by automatic annotation (unreviewed entries).

Sub-pathway: acetoacetate from (S)-3-hydroxy-3-methylglutaryl-CoA
Step 1 of 1: hydroxymethylglutaryl-CoA lyase (EC 4.1.3.4). Genes: CSUB01_06748 (A0A066XCD8)
  (3S)-3-hydroxy-3-methylglutaryl-CoA = acetoacetate + acetyl-CoA [RHEA:24404]
